# Ras signaling pathway - Pipistrellus kuhlii (Kuhl's pipistrelle)
KEGG pathway pkl04014
Organism: Pipistrellus kuhlii (Kuhl's pipistrelle) (Eukaryotes > Animals > Mammals > Chiroptera)
The steps and any description are KEGG's general ones. This genome's genes are matched to them by orthology.
Class: Environmental Information Processing > Signal transduction

Interactions and regulation (reference wiring, genes placed by orthology)
  GDP binds HRAS group (HRAS, KRAS, NRAS, MRAS, RRAS, RRAS2, 118709729 [RRAS2]).
  NF1 activates HRAS group.
  HRAS group activates RASSF1, RASSF5, TIAM1, PIK3CB group (PIK3CB, PIK3CA, PIK3CD, PIK3R1, PIK3R2, 118722550 [PIK3R1_2_3]), AFDN, RAF1/118731837 [RAF1], RALGDS, RGL1, ZBTB22, PLCE1, RIN1 and RALBP1.
  HRAS group inhibits BRAP and RAPGEF5.
  RASSF5 activates STK4.
  RASSF1 activates STK4 and TIAM1.
  RASSF1 binds RASSF5.
  STK4 binds STK4.
  TIAM1 activates RAC1/RAC2/RAC3.
  RAC1/RAC2/RAC3 activates PAK1 group (PAK1, PAK2, PAK3, PAK4, PAK5, PAK6) and RHOA/118703292 [RHOA]/118715172 [RHOA].
  PIK3CB group activates RAC1/RAC2/RAC3.
  PIK3CB group activates Phosphatidylinositol-3,4,5-trisphosphate.
  Phosphatidylinositol-3,4,5-trisphosphate activates TIAM1 and AKT2/AKT1/AKT3.
  AKT2/AKT1/AKT3 activates IKBKG/CHUK/IKBKB.
  AKT2/AKT1/AKT3 inhibits BAD and RALGAPA2/RALGAPA1/RALGAPB by phosphorylation.
  AKT2/AKT1/AKT3 inhibits FOXO4.
  BAD inhibits BCL2L1.
  IKBKG/CHUK/IKBKB activates NFKB1/RELA.
  RALGAPA2/RALGAPA1/RALGAPB inhibits RALA/RALB/118718517 [RALB].
  RALA/RALB/118718517 [RALB] activates MAPK9/MAPK10/MAPK8, EXOC2, PLD1/PLD2 and RALBP1.
  EXOC2 activates TBK1.
  TBK1 activates REL.
  RALBP1 activates CDC42 and RAC1/RAC2/RAC3.
  CDC42 activates MAPK9/MAPK10/MAPK8.
  FOXO4 activates FASLG.
  ZBTB22 activates RALA/RALB/118718517 [RALB].
  RGL1 activates RALA/RALB/118718517 [RALB].
  RALGDS activates RALA/RALB/118718517 [RALB].
  RAF1/118731837 [RAF1] activates MAP2K1/MAP2K2 by phosphorylation.
  MAP2K1/MAP2K2 activates MAPK3/MAPK1 by phosphorylation.
  MAPK3/MAPK1 activates PLA1A group (PLA1A, PLA2G12A, PLA2G12B, PLA2G2E, PLA2G2A, PLA2G5, PLA2G2F, PLA2G2D, PLA2G2C, PLA2G3, PLA2G1B, PLA2G4A, PLA2G4F, PLA2G4D, PLA2G4E, PLA2G4B, PLA2G6, 118703690 [PLA2G], 118704694 [PLA2G16], 118707301 [PLA2G16], 118707302 [PLA2G16]), ELK1 and ETS1/ETS2.
  RAPGEF5 activates RAP1A group (RAP1A, RAP1B, 118731567 [RAP1A], 118724188 [RAP1B]).
  BRAP inhibits KSR1/KSR2.
  PLCE1 activates Diacylglycerol and D-myo-Inositol 1,4,5-trisphosphate.
  Diacylglycerol activates PRKCA/PRKCB/PRKCG.
  RALBP1 activates ARF6.
  ARF6 activates RAC1.
  RIN1 activates ABL1/ABL2 and RAB5A/RAB5B/RAB5C.
  RASA1 group (RASA1, RASA2, RASA3, RASA4B, SYNGAP1, RASAL1, RASAL2, RASAL3) activates HRAS group.
  EGF group (EGF, TGFA, FGF1, FGF2, FGF10, FGF5, FGF18, FGF22, FGF3, FGF4, FGF8, FGF16, FGF7, FGF17, FGF20, FGF9, FGF6, FGF19, FGF21, FGF23, NGF, BDNF, NTF3, NTF4, INS, IGF1, IGF2, PDGFA, PDGFB, PDGFC, PDGFD, CSF1, KITLG, FLT3LG, VEGFA, VEGFB, PGF, VEGFD, VEGFC, HGF, ANGPT1, ANGPT2, ANGPT4, EFNA5, EFNA2, EFNA3, EFNA4, EFNA1) activates EGFR group (EGFR, FGFR1, FGFR2, FGFR3, FGFR4, NGFR, NTRK1, NTRK2, INSR, IGF1R, PDGFRA, PDGFRB, CSF1R, KIT, FLT3, FLT1, FLT4, KDR, MET, TEK, EPHA2, 118729632 [FGFR4], 118719986 [FLT1]).
  EGFR group activates SHC1 group (SHC1, SHC2, SHC3, SHC4).
  SHC1 group binds GRB2.
  GRB2 binds GAB1/GAB2 and PTPN11.
  GRB2 activates SOS1/SOS2.
  SOS1/SOS2 activates HRAS group.
  HTR7 activates GNB1 group (GNB1, GNB2, GNB3, GNB5, GNG2, GNG3, GNG4, GNG5, GNG7, GNG8, GNG10, GNG14, GNG12, GNG13, 118724108 [GNG5], 118719014 [GNG11]).
  HTR7 indirectly activates 3',5'-Cyclic AMP and Calcium cation.
  3',5'-Cyclic AMP activates PRKACB/PRKACA.
  PRKACB/PRKACA activates RASGRF1/RASGRF2 by phosphorylation.
  RASGRF1/RASGRF2 activates HRAS group.
  GNB1 group activates RASGRF1/RASGRF2.
  Calcium cation activates CALM3 group (CALM3, CALM1, CALM2, CALML4, CALML5, 118718374 [CALM], 118731877 [CALM]).
  CALM3 group activates RASGRF1/RASGRF2.
  118727895 [ZAP70] activates LAT.
  LAT activates PLCG1/PLCG2.
  PLCG1/PLCG2 activates Diacylglycerol.
  Diacylglycerol indirectly activates RASGRP1 group (RASGRP1, RASGRP2, RASGRP3, RASGRP4).
  RASGRP1 group activates HRAS group.
  GTP binds HRAS group.
  SHOC2 binds HRAS group and RAF1/118731837 [RAF1].
  SOS1/SOS2 activates HRAS/KRAS/NRAS and MRAS.
  MRAS activates RASSF5, PIK3CB group, AFDN and RAPGEF5.
  HRAS/KRAS/NRAS activates RASSF5, TIAM1, PIK3CB group, AFDN, RAF1/118731837 [RAF1], BRAP, RALGDS, PLCE1 and RIN1.
  RASGRP1 group activates HRAS/KRAS/NRAS.
  RASGRF1 activates HRAS/KRAS/NRAS, MRAS and RRAS.
  RRAS activates RASSF5, PIK3CB group, RAF1/118731837 [RAF1], RALGDS, PLCE1 and RALBP1.

Genes
  PIK3CB (118715291): phosphatidylinositol 4,5-bisphosphate 3-kinase catalytic subunit beta isoform isoform X1 [K00922; EC 2.7.1.153]
  PIK3CA (118722506): phosphatidylinositol 4,5-bisphosphate 3-kinase catalytic subunit alpha isoform isoform X1 [K00922; EC 2.7.1.153]
  PIK3CD (118731984): phosphatidylinositol 4,5-bisphosphate 3-kinase catalytic subunit delta isoform isoform X1 [K00922; EC 2.7.1.153]
  PLA2G12A (118702779): group XIIA secretory phospholipase A2 [K01047; EC 3.1.1.4]
  118703690: group 10 secretory phospholipase A2-like [K01047; EC 3.1.1.4]
  PLA2G12B (118718881): group XIIB secretory phospholipase A2-like protein isoform X1 [K01047; EC 3.1.1.4]
  PLA2G2E (118723269): group IIE secretory phospholipase A2 [K01047; EC 3.1.1.4]
  PLA2G2A (118723270): LOW QUALITY PROTEIN: phospholipase A2, membrane associated [K01047; EC 3.1.1.4]
  PLA2G5 (118723682): phospholipase A2 group V [K01047; EC 3.1.1.4]
  PLA2G2F (118723950): group IIF secretory phospholipase A2 isoform X1 [K01047; EC 3.1.1.4]
  PLA2G2D (118723952): group IID secretory phospholipase A2 [K01047; EC 3.1.1.4]
  PLA2G2C (118724255): putative inactive group IIC secretory phospholipase A2 [K01047; EC 3.1.1.4]
  PLA2G3 (118725261): group 3 secretory phospholipase A2 [K01047; EC 3.1.1.4]
  PLA2G1B (118725630): phospholipase A2 [K01047; EC 3.1.1.4]
  PLD1 (118722696): phospholipase D1 isoform X1 [K01115; EC 3.1.4.4]
  PLD2 (118727000): phospholipase D2 isoform X1 [K01115; EC 3.1.4.4]
  PLCG1 (118708113): 1-phosphatidylinositol 4,5-bisphosphate phosphodiesterase gamma-1 isoform X1 [K01116; EC 3.1.4.11]
  BAD (118707283): bcl2-associated agonist of cell death [K02158]
  CALM3 (118706794): calmodulin-3 [K02183]
  CALM1 (118713873): calmodulin-1 isoform X1 [K02183]
  CALM2 (118717332): calmodulin-2 [K02183]
  118718374: calmodulin-1-like [K02183]
  CALML4 (118719006): calmodulin-like protein 4 isoform X1 [K02183]
  118731877: calmodulin-like protein 3 [K02183]
  CALML5 (118731882): calmodulin-like protein 5 [K02183]
  NFKB1 (118703354): nuclear factor NF-kappa-B p105 subunit isoform X1 [K02580]
  NGF (118727260): nerve growth factor, beta [K02582]
  NGFR (118726508): tumor necrosis factor receptor superfamily member 16 [K02583]
  PIK3R1 (118703803): phosphatidylinositol 3-kinase regulatory subunit alpha isoform X1 [K02649]
  118722550: phosphatidylinositol 3-kinase regulatory subunit gamma [K02649]
  PIK3R2 (118725879): phosphatidylinositol 3-kinase regulatory subunit beta isoform X1 [K02649]
  PRKCA (118726595): protein kinase C alpha type isoform X1 [K02677; EC 2.7.11.13]
  ETS1 (118725318): protein C-ets-1 isoform X1 [K02678]
  HRAS (118717957): GTPase HRas [K02833]
  SOS1 (118717255): son of sevenless homolog 1 isoform X1 [K03099]
  SOS2 (118718513): son of sevenless homolog 2 isoform X1 [K03099]
  NTRK1 (118721515): high affinity nerve growth factor receptor isoform X1 [K03176; EC 2.7.10.1]
  HTR7 (118719280): 5-hydroxytryptamine receptor 7 [K04163]
  PRKACB (118722881): cAMP-dependent protein kinase catalytic subunit beta isoform X1 [K04345; EC 2.7.11.11]
  PRKACA (118731187): cAMP-dependent protein kinase catalytic subunit alpha isoform X1 [K04345; EC 2.7.11.11]
  GNG14 (118710405): guanine nucleotide-binding protein G(I)/G(S)/G(O) subunit gamma-12 [K04347]
  GNG12 (118722380): guanine nucleotide-binding protein G(I)/G(S)/G(O) subunit gamma-12 [K04347]
  RASGRF1 (118718008): Ras-specific guanine nucleotide-releasing factor 1 [K04349]
  RASGRP1 (118723795): RAS guanyl-releasing protein 1 [K04350]
  RASA1 (118703913): Ras GTPase-activating protein 1 [K04352]
  RAP1A (118727506): ras-related protein Rap-1A isoform X1 [K04353]
  118731567: ras-related protein Rap-1A-like [K04353]
  BDNF (118713266): brain-derived neurotrophic factor [K04355]
  NTF3 (118730194): neurotrophin 3 [K04356]
  EGF (118702736): pro-epidermal growth factor [K04357]
  FGF10 (118703459): fibroblast growth factor 10 isoform X1 [K04358]
  FGF5 (118708533): fibroblast growth factor 5 isoform X1 [K04358]
  FGF18 (118710939): fibroblast growth factor 18 isoform X1 [K04358]
  FGF22 (118711796): fibroblast growth factor 22 [K04358]
  FGF3 (118713262): fibroblast growth factor 3 [K04358]
  FGF4 (118713563): fibroblast growth factor 4 [K04358]
  FGF8 (118718923): fibroblast growth factor 8 isoform X1 [K04358]
  FGF16 (118719938): fibroblast growth factor 16 [K04358]
  FGF7 (118721585): fibroblast growth factor 7 [K04358]
  FGF17 (118725847): fibroblast growth factor 17 [K04358]
  FGF20 (118729747): fibroblast growth factor 20 [K04358]
  FGF9 (118729964): fibroblast growth factor 9 [K04358]
  FGF6 (118730618): fibroblast growth factor 6 [K04358]
  PDGFA (118715966): platelet-derived growth factor subunit A isoform X1 [K04359]
  NTRK2 (118716438): BDNF\/NT-3 growth factors receptor isoform X1 [K04360; EC 2.7.10.1]
  EGFR (118727800): epidermal growth factor receptor [K04361; EC 2.7.10.1]
  FGFR1 (118728579): fibroblast growth factor receptor 1 isoform X1 [K04362; EC 2.7.10.1]
  PDGFRA (118706667): platelet-derived growth factor receptor alpha isoform X1 [K04363; EC 2.7.10.1]
  GRB2 (118704441): growth factor receptor-bound protein 2 isoform X1 [K04364]
  RAF1 (118715231): RAF proto-oncogene serine/threonine-protein kinase isoform X1 [K04366; EC 2.7.11.1]
  118731837: LOW QUALITY PROTEIN: RAF proto-oncogene serine/threonine-protein kinase-like [K04366; EC 2.7.11.1]
  MAP2K1 (118719104): dual specificity mitogen-activated protein kinase kinase 1 isoform X1 [K04368; EC 2.7.12.2]
  MAP2K2 (118731359): dual specificity mitogen-activated protein kinase kinase 2 isoform X1 [K04369; EC 2.7.12.2]
  MAPK3 (118704886): mitogen-activated protein kinase 3 [K04371; EC 2.7.11.24]
  MAPK1 (118725266): mitogen-activated protein kinase 1 isoform X1 [K04371; EC 2.7.11.24]
  ELK1 (118731765): ETS domain-containing protein Elk-1 isoform X1 [K04375]
  FASLG (118721567): tumor necrosis factor ligand superfamily member 6 [K04389]
  RAC1 (118710908): ras-related C3 botulinum toxin substrate 1 isoform X1 [K04392]
  CDC42 (118722445): cell division control protein 42 homolog isoform X1 [K04393]
  PAK1 (118713677): serine/threonine-protein kinase PAK 1 [K04409; EC 2.7.11.1]
  PAK2 (118724825): serine/threonine-protein kinase PAK 2 [K04410; EC 2.7.11.1]
  STK4 (118708058): serine/threonine kinase 4 [K04411]
  MAPK9 (118725940): mitogen-activated protein kinase 9 isoform X1 [K04440; EC 2.7.11.24]
  MAPK10 (118728660): mitogen-activated protein kinase 10 isoform X1 [K04440; EC 2.7.11.24]
  MAPK8 (118732117): mitogen-activated protein kinase 8 isoform X1 [K04440; EC 2.7.11.24]
  AKT2 (118702383): RAC-beta serine/threonine-protein kinase [K04456; EC 2.7.11.1]
  AKT1 (118714856): RAC-alpha serine/threonine-protein kinase isoform X1 [K04456; EC 2.7.11.1]
  AKT3 (118727672): RAC-gamma serine/threonine-protein kinase isoform X1 [K04456; EC 2.7.11.1]
  CHUK (118719404): inhibitor of nuclear factor kappa-B kinase subunit alpha isoform X1 [K04467; EC 2.7.11.10]
  118703292: transforming protein RhoA-like [K04513]
  118715172: transforming protein RhoA-like isoform X1 [K04513]
  RHOA (118715673): transforming protein RhoA [K04513]
  INS (118713982): insulin [K04526]
  INSR (118725880): insulin receptor isoform X1 [K04527; EC 2.7.10.1]
  GNB1 (118732025): guanine nucleotide-binding protein G(I)/G(S)/G(T) subunit beta-1 [K04536]
  GNB2 (118703924): guanine nucleotide-binding protein G(I)/G(S)/G(T) subunit beta-2 [K04537]
  GNB5 (118721115): guanine nucleotide-binding protein subunit beta-5 [K04539]
  GNG3 (118707250): guanine nucleotide-binding protein G(I)/G(S)/G(O) subunit gamma-3 [K04540]
  GNG4 (118727686): guanine nucleotide-binding protein G(I)/G(S)/G(O) subunit gamma-4 [K04541]
  GNG5 (118722349): guanine nucleotide-binding protein G(I)/G(S)/G(O) subunit gamma-5 [K04542]
  118724108: guanine nucleotide-binding protein G(I)/G(S)/G(O) subunit gamma-5 [K04542]
  GNG7 (118731325): guanine nucleotide-binding protein G(I)/G(S)/G(O) subunit gamma-7 [K04543]
  GNG8 (118706795): guanine nucleotide-binding protein G(I)/G(S)/G(O) subunit gamma-8 [K04544]
  GNG10 (118716178): guanine nucleotide-binding protein G(I)/G(S)/G(O) subunit gamma-10 [K04545]
  118719014: guanine nucleotide-binding protein G(I)/G(S)/G(O) subunit gamma-11-like [K04546]
  GNG13 (118731532): guanine nucleotide-binding protein G(I)/G(S)/G(O) subunit gamma-13 [K04547]
  BCL2L1 (118707390): bcl-2-like protein 1 isoform X1 [K04570]
  RELA (118706879): transcription factor p65 isoform X1 [K04735]
  IGF1R (118704316): insulin-like growth factor 1 receptor [K05087; EC 2.7.10.1]
  PDGFRB (118711223): platelet-derived growth factor receptor beta [K05089; EC 2.7.10.1]
  CSF1R (118711224): macrophage colony-stimulating factor 1 receptor isoform X1 [K05090; EC 2.7.10.1]
  KIT (118706624): mast\/stem cell growth factor receptor Kit isoform X1 [K05091; EC 2.7.10.1]
  FLT3 (118730455): receptor-type tyrosine-protein kinase FLT3 isoform X1 [K05092; EC 2.7.10.1]
  FGFR2 (118710524): fibroblast growth factor receptor 2 isoform X1 [K05093; EC 2.7.10.1]
  FGFR3 (118707163): fibroblast growth factor receptor 3 isoform X1 [K05094; EC 2.7.10.1]
  FGFR4 (118711485): LOW QUALITY PROTEIN: fibroblast growth factor receptor 4 [K05095; EC 2.7.10.1]
  118729632: LOW QUALITY PROTEIN: fibroblast growth factor receptor 4-like [K05095; EC 2.7.10.1]
  118719986: vascular endothelial growth factor receptor kdr-like [K05096; EC 2.7.10.1]
  FLT1 (118729025): vascular endothelial growth factor receptor 1 isoform X1 [K05096; EC 2.7.10.1]
  FLT4 (118725927): vascular endothelial growth factor receptor 3 isoform X1 [K05097; EC 2.7.10.1]
  KDR (118706596): vascular endothelial growth factor receptor 2 isoform X1 [K05098; EC 2.7.10.1]
  MET (118711705): hepatocyte growth factor receptor isoform X1 [K05099; EC 2.7.10.1]
  EPHA2 (118722628): ephrin type-A receptor 2 isoform X1 [K05103; EC 2.7.10.1]
  TEK (118716646): angiopoietin-1 receptor isoform X1 [K05121; EC 2.7.10.1]
  GRIN1 (118707009): glutamate receptor ionotropic, NMDA 1 [K05208]
  GRIN2A (118703437): glutamate receptor ionotropic, NMDA 2A [K05209]
  GRIN2B (118729903): glutamate receptor ionotropic, NMDA 2B [K05210]
  TBK1 (118730716): serine/threonine-protein kinase TBK1 isoform X1 [K05410; EC 2.7.11.10]
  VEGFA (118706007): vascular endothelial growth factor A [K05448]
  VEGFD (118719787): vascular endothelial growth factor C/D [K05449]
  VEGFC (118730322): vascular endothelial growth factor C/D [K05449]
  PDGFC (118710923): platelet derived growth factor C/D [K05450]
  PDGFD (118712932): platelet derived growth factor C/D [K05450]
  CSF1 (118727454): macrophage colony-stimulating factor 1 [K05453]
  FLT3LG (118712207): fms-related tyrosine kinase 3 ligand [K05454]
  IGF1 (118729152): insulin-like growth factor I isoform X1 [K05459]
  HGF (118714360): hepatocyte growth factor isoform X1 [K05460]
  KITLG (118728920): KIT ligand [K05461]
  EFNA5 (118703915): ephrin-A [K05462]
  EFNA2 (118711789): ephrin-A [K05462]
  EFNA3 (118721450): ephrin-A [K05462]
  EFNA4 (118721451): ephrin-A [K05462]
  EFNA1 (118721639): ephrin-A [K05462]
  ANGPT1 (118718200): angiopoietin 1 [K05465]
  ANGPT2 (118710617): angiopoietin 2 [K05466]
  ANGPT4 (118708126): angiopoietin 4 [K05467]
  AFDN (118712105): afadin [K05702]
  TIAM1 (118714137): T-lymphoma invasion and metastasis-inducing protein 1 [K05731]
  PAK3 (118728153): serine/threonine-protein kinase PAK 3 isoform X1 [K05733; EC 2.7.11.1]
  PAK4 (118702354): serine/threonine-protein kinase PAK 4 isoform X1 [K05734; EC 2.7.11.1]
  PAK6 (118723653): serine/threonine-protein kinase PAK 6 isoform X1 [K05735; EC 2.7.11.1]
  PAK5 (118707679): serine/threonine-protein kinase PAK 5 [K05736; EC 2.7.11.1]
  PLCG2 (118720533): 1-phosphatidylinositol 4,5-bisphosphate phosphodiesterase gamma-2 isoform X1 [K05859; EC 3.1.4.11]
  PLCE1 (118719315): 1-phosphatidylinositol 4,5-bisphosphate phosphodiesterase epsilon-1 isoform X1 [K05860; EC 3.1.4.11]
  SHC1 (118721351): SHC-transforming protein 1 isoform X1 [K06279]
  ABL1 (118706629): tyrosine-protein kinase ABL1 isoform X1 [K06619; EC 2.7.10.2]
  IKBKB (118728482): inhibitor of nuclear factor kappa-B kinase subunit beta isoform X1 [K07209; EC 2.7.11.10]
  IKBKG (118706407): NF-kappa-B essential modulator isoform X1 [K07210]
  PTPN11 (118725234): tyrosine-protein phosphatase non-receptor type 11 isoform X1 [K07293; EC 3.1.3.48]
  118727895: tyrosine-protein kinase ZAP-70 isoform X1 [K07360; EC 2.7.10.2]
  LAT (118704918): linker for activation of T cells family member 1 [K07362]
  GNB3 (118730180): guanine nucleotide-binding protein G(I)/G(S)/G(T) subunit beta-3 [K07825]
  GNG2 (118718236): guanine nucleotide-binding protein G(I)/G(S)/G(O) subunit gamma-2 [K07826]
  KRAS (118730853): GTPase KRas isoform X1 [K07827]
  NRAS (118727253): GTPase NRas [K07828]
  RRAS (118712218): Ras-related protein R-Ras [K07829]
  118709729: Ras-related protein R-Ras2 [K07830]
  RRAS2 (118712589): Ras-related protein R-Ras2 [K07830]
  MRAS (118715299): Ras-related protein M-Ras [K07831]
  RALA (118714448): Ras-related protein Ral-A [K07834]
  RALB (118709567): Ras-related protein Ral-B [K07835]
  118718517: Ras-related protein Ral-B [K07835]
  118724188: ras-related protein Rap-1b-like [K07836]
  RAP1B (118729245): ras-related protein Rap-1b isoform X1 [K07836]
  RAC2 (118730331): ras-related C3 botulinum toxin substrate 2 [K07860]
  RAC3 (118704565): ras-related C3 botulinum toxin substrate 3 [K07861]
  RAB5A (118715392): ras-related protein Rab-5A isoform X1 [K07887]
  RAB5B (118728265): ras-related protein Rab-5B isoform X1 [K07888]
  RAB5C (118726615): ras-related protein Rab-5C isoform X1 [K07889]
  ARF6 (118718713): ADP-ribosylation factor 6 [K07941]
  RASSF5 (118721097): Ras association domain-containing protein 5 [K08015]
  RAPGEF5 (118714204): Rap guanine nucleotide exchange factor 5 [K08019]
  NF1 (118728122): neurofibromin 1 [K08052]
  RASA2 (118715273): Ras GTPase-activating protein 2 [K08053]
  GAB2 (118713600): GRB2-associated-binding protein 2 isoform X1 [K08091]
  RALGDS (118708879): ral guanine nucleotide dissociation stimulator [K08732]
  RALBP1 (118708185): RalA-binding protein 1 [K08773]
  TGFA (118717499): protransforming growth factor alpha [K08774]
  ABL2 (118721410): tyrosine-protein kinase ABL2 isoform X1 [K08887; EC 2.7.10.2]
  REL (118717396): proto-oncogene c-Rel isoform X1 [K09254]
  GAB1 (118710767): GRB2-associated-binding protein 1 isoform X1 [K09593]
  RASSF1 (118715644): Ras association domain-containing protein 1 [K09850]
  BRAP (118725453): BRCA1-associated protein isoform X1 [K10632; EC 2.3.2.27]
  RASGRF2 (118702799): Ras-specific guanine nucleotide-releasing factor 2 [K12326]
  FOXO4 (118704149): forkhead box protein O4 [K12358]
  RASGRP2 (118714968): RAS guanyl-releasing protein 2 [K12361]
  RASGRP3 (118717122): RAS guanyl-releasing protein 3 [K12362]
  RASGRP4 (118702398): RAS guanyl-releasing protein 4 [K12363]
  RASA3 (118729135): Ras GTPase-activating protein 3 [K12380]
  NTF4 (118712159): neurotrophin 4 [K12457]
  PLA1A (118724328): phospholipase A1 member A isoform X1 [K13618; EC 3.1.1.111]
  IGF2 (118713981): insulin-like growth factor 2 [K13769]
  KSR1 (118728068): kinase suppressor of Ras 1 [K14958]
  PLA2G4A (118721326): cytosolic phospholipase A2 isoform X1 [K16342; EC 3.1.1.4]
  PLA2G4F (118723092): cytosolic phospholipase A2 zeta isoform X1 [K16342; EC 3.1.1.4]
  PLA2G4D (118723138): cytosolic phospholipase A2 delta [K16342; EC 3.1.1.4]
  PLA2G4E (118723168): cytosolic phospholipase A2 epsilon isoform X1 [K16342; EC 3.1.1.4]
  PLA2G4B (118723173): cytosolic phospholipase A2 beta isoform X1 [K16342; EC 3.1.1.4]
  PLA2G6 (118729863): 85\/88 kDa calcium-independent phospholipase A2 isoform X1 [K16343; EC 3.1.1.4]
  118704694: phospholipase A and acyltransferase 3-like [K16817; EC 3.1.1.32, 3.1.1.4]
  118707301: phospholipase A and acyltransferase 3-like isoform X1 [K16817; EC 3.1.1.32, 3.1.1.4]
  118707302: phospholipase A and acyltransferase 3 [K16817; EC 3.1.1.32, 3.1.1.4]
  VEGFB (118707274): vascular endothelial growth factor B [K16858]
  PGF (118715262): placenta growth factor [K16859]
  PDGFB (118730335): platelet-derived growth factor subunit B isoform X1 [K17386]
  SHC2 (118711420): SHC-transforming protein 2 isoform X1 [K17447]
  SHC3 (118708684): SHC-transforming protein 3 [K17448]
  SHC4 (118721624): SHC-transforming protein 4 [K17449]
  RASA4B (118702711): Ras GTPase-activating protein 4 [K17630]
  SYNGAP1 (118705643): Ras/Rap GTPase-activating protein SynGAP [K17631]
  RASAL1 (118719720): RAS protein activator-like 1 [K17632]
  RASAL2 (118721783): RAS protein activator-like 2 [K17633]
  RASAL3 (118706567): RAS protein activator-like 3 [K17634]
  RGL1 (118721479): ral guanine nucleotide dissociation stimulator-like 1 [K17635]
  ZBTB22 (118705645): ral guanine nucleotide dissociation stimulator-like 2 [K17636]
  EXOC2 (118722781): exocyst complex component 2 [K17637]
  RIN1 (118706875): Ras and Rab interactor 1 [K17638]
  FGF1 (118711036): fibroblast growth factor 1 [K18496]
  FGF2 (118711281): LOW QUALITY PROTEIN: fibroblast growth factor 2 [K18497]
  KSR2 (118725283): kinase suppressor of Ras 2 isoform X1 [K18529; EC 2.7.11.1]
  SHOC2 (118719465): leucine-rich repeat protein SHOC2 [K19613]
  PRKCB (118731558): protein kinase C beta type isoform X1 [K19662; EC 2.7.11.13]
  PRKCG (118719731): protein kinase C gamma type [K19663; EC 2.7.11.13]
  ETS2 (118723362): protein C-ets-2 isoform X1 [K21932]
  FGF23 (118729553): fibroblast growth factor 23 [K22428]
  FGF21 (118712172): fibroblast growth factor 21 [K22429]
  FGF19 (118712851): fibroblast growth factor 19 [K22603]
  RALGAPA2 (118707476): Ral GTPase-activating protein subunit alpha [K25768]
  RALGAPA1 (118726770): Ral GTPase-activating protein subunit alpha [K25768]
  RALGAPB (118707404): Ral GTPase-activating protein subunit beta [K25769]
